Mismatch repair - Francisella halioticida
KEGG pathway fha03430
Organism: Francisella halioticida (Prokaryotes > Bacteria > other Gammaproteobacteria > Francisella)
Derived from the reference map by orthology, which does not show that the pathway is active here.
Class: Genetic Information Processing > Replication and repair

[Genes]
- mutS (CDV26_02880): DNA mismatch repair protein MutS [K03555]
- CDV26_04320: DNA mismatch repair protein MutL [K03572]
- uvrD (CDV26_01195): DNA helicase II [K03657; EC 5.6.2.4]
- CDV26_04710: DNA helicase [K03657; EC 5.6.2.4]
- CDV26_03975: exodeoxyribonuclease I [K01141; EC 3.1.11.1]
- xseA (CDV26_04050): exodeoxyribonuclease VII large subunit [K03601; EC 3.1.11.6]
- CDV26_04055: hypothetical protein [K03602; EC 3.1.11.6]
- recJ (CDV26_04200): single-stranded-DNA-specific exonuclease RecJ [K07462; EC 3.1.-.-]
- CDV26_00965: single-stranded DNA-binding protein [K03111]
- CDV26_11550: single-stranded DNA-binding protein [K03111]
- CDV26_08640: DNA polymerase III subunit alpha [K02337; EC 2.7.7.7]
- CDV26_00010: DNA polymerase III subunit beta [K02338; EC 2.7.7.7]
- dnaX (CDV26_01570): DNA polymerase III, subunit gamma and tau [K02343; EC 2.7.7.7]
- holA (CDV26_01675): DNA polymerase III subunit delta [K02340; EC 2.7.7.7]
- CDV26_08330: DNA polymerase III subunit delta' [K02341; EC 2.7.7.7]
- CDV26_07745: DNA polymerase III subunit epsilon [K02342; EC 2.7.7.7]
- CDV26_10125: DNA polymerase III subunit chi [K02339; EC 2.7.7.7]
- CDV26_05055: DNA ligase (NAD(+)) LigA [K01972; EC 6.5.1.2]
